Organism: Mus musculus (translated from human by orthology)
Evidence: text mining, prediction, high-throughput screens or automatic expansion of pathway diagrams; not curated as such by hand

Text-mined or predicted regulation:
1. Transcription factors without a cited paper, each regulates transcription of [this gene product]: Ctcf, Egr1, Tfap2c [PAZAR, DoRothEA confidence D]; Hnf4a [HOCOMOCO, JASPAR, PAZAR, DoRothEA confidence C]

Target: Baiap2l2
Identifier: Q80Y61
Protein name: BAR/IMD domain-containing adapter protein 2-like 2